Novobiocin biosynthesis - Vibrio scophthalmi
KEGG pathway vsc00401
Organism: Vibrio scophthalmi (Prokaryotes > Bacteria > other Gammaproteobacteria > Vibrio)
Genes are placed on KEGG's reference pathway by orthology. The organism may not use every step.
Class: Metabolism > Biosynthesis of other secondary metabolites

[Reactions]
  L-Tyrosine <=> 3-(4-Hydroxyphenyl)pyruvate. L-Tyrosine + 2-Oxoglutarate <=> 3-(4-Hydroxyphenyl)pyruvate + L-Glutamate (R00734, EC 2.6.1.1, 2.6.1.57, 2.6.1.9). Catalysed by aspartate aminotransferase: VSVS12_03832; histidinol-phosphate aminotransferase: hisC (VSVS12_02062); aromatic-amino-acid transaminase: aspC (VSVS12_01914).
  Prephenate => 3-(4-Hydroxyphenyl)pyruvate. Prephenate + NAD+ <=> 3-(4-Hydroxyphenyl)pyruvate + CO2 + NADH + H+ (R01728, EC 1.3.1.12). Catalysed by chorismate mutase / prephenate dehydrogenase: tyrA (VSVS12_00773).
